Lysine metabolism in Diplorickettsia massiliensis 20B
Subsystem of EMBL GEMs Diplorickettsia massiliensis 20B, a genome-scale metabolic model of Diplorickettsia massiliensis 20B. It holds 6 reactions and 2 genes.
The model file names no subsystems; reactions are grouped by the subsystem or pathway that their identifiers have in BiGG, VMH, KEGG or MetaCyc, so a group may be only a fragment of its pathway.

1. Lysine oxygenase, EC 1.13.12.2
   L-Lysine + O2 → CO2 + H+ + H2O + 5-Aminopentanamide  (cytosol)

2. APENTAMAH, EC 3.5.1.30
   H2O + 5-Aminopentanamide → 5-Aminopentanoate + Ammonia  (cytosol)

3. 5-aminopentanoate:2-oxoglutarate aminotransferase, EC 2.6.1.48
   2-Oxoglutarate + 5-Aminopentanoate ⇌ L-Glutamate + 5-Oxopentanoate  (cytosol)

4. Glutarate-semialdehyde:NAD+ oxidoreductase, EC 1.2.1.20
   H2O + NAD+ + 5-Oxopentanoate → 2 H+ + NADH + Glutarate  (cytosol)
   Genes: WP_010597323.1

5. Glutaryl-CoA synthetase, EC 6.2.1.6
   ATP + CoA + Glutarate → ADP + Phosphate + Glutaryl-CoA  (cytosol)
   Genes: WP_010597146.1

6. Glutaryl-CoA dehydrogenase (citosol), EC 1.3.99.7
   FAD + H+ + Glutaryl-CoA → Crotonoyl-CoA + CO2 + FADH2  (cytosol)

Genes: WP_010597146.1, WP_010597323.1